MapMan bin: Photosynthesis > photophosphorylation > photosystem II > photosynthetic acclimation > non-photochemical quenching (NPQ) > qH-type antenna quenching
Species: Brassica napus
Database: MapMan bin assignment (PLAZA 5.0)
Identifier: 1.1.1.5.3.2
Parent bin: Photosynthesis > photophosphorylation > photosystem II > photosynthetic acclimation > non-photochemical quenching (NPQ)
Child terms with annotated genes: Photosynthesis > photophosphorylation > photosystem II > photosynthetic acclimation > non-photochemical quenching (NPQ) > qH-type antenna quenching > NPQ-regulatory lipocalin (LCNP) (2); Photosynthesis > photophosphorylation > photosystem II > photosynthetic acclimation > non-photochemical quenching (NPQ) > qH-type antenna quenching > NPQ-regulatory protein (SOQ1) (2); Photosynthesis > photophosphorylation > photosystem II > photosynthetic acclimation > non-photochemical quenching (NPQ) > qH-type antenna quenching > NPQ-regulatory protein (ROQH1) (3)

Photosynthesis > photophosphorylation > photosystem II > photosynthetic acclimation > non-photochemical quenching (NPQ) > qH-type antenna quenching > NPQ-regulatory lipocalin (LCNP) (2):
A06p27360 C03p66930

Photosynthesis > photophosphorylation > photosystem II > photosynthetic acclimation > non-photochemical quenching (NPQ) > qH-type antenna quenching > NPQ-regulatory protein (SOQ1) (2):
- C09p23880
- A09p19050

Photosynthesis > photophosphorylation > photosystem II > photosynthetic acclimation > non-photochemical quenching (NPQ) > qH-type antenna quenching > NPQ-regulatory protein (ROQH1) (3):
- A03p60830
- C04p10280
- C07p58710
